A KEGG organism pathway
Organism: Streptomyces huasconensis (Prokaryotes > Bacteria > Actinomycetota > Streptomyces)
Projected from a reference pathway through KEGG orthologs, so not all of it need apply to this organism.

## Interactions and regulation (reference wiring, genes placed by orthology)
Key: -> activation, -| inhibition, => induced expression, =| repressed expression, --- binding, -+- dissociation, ..> indirect effect, -/- lost interaction, ... state change.
Orthophosphate is linked to the complex of pstB + pstA + pstC + pstS (relation type not given)
Teichoic acid is linked to the complex of J2N69_32825 [tagH]/J2N69_13795 [tagH] + J2N69_32820 [tagG]/J2N69_13790 [tagG] (relation type not given)
Alkanesulfonate is linked to the complex of J2N69_29740 [ssuB]/J2N69_02480 [ssuB] + J2N69_29735 [ssuC]/J2N69_02475 [ssuC] + J2N69_29745 [ssuA]/J2N69_02485 [ssuA] (relation type not given)
Oleandomycin is linked to the complex of J2N69_09795 [oleC4] + J2N69_09800 [oleC5] (relation type not given)
Spermidine/Putrescine is linked to the complex of J2N69_27105 [potA] + J2N69_27110 [potB] + J2N69_27115 [potC] + J2N69_27040 [potD]/J2N69_27100 [potD] (relation type not given)
Thiamine is linked to the complex of J2N69_26950 [thiP] + J2N69_26945 [thiB] (relation type not given)
Molybdate is linked to the complex of J2N69_10795 [modC] + modA (relation type not given)
L-Glutamate is linked to the complex of J2N69_27600 [gluA]/J2N69_30965 [gluA] + J2N69_27585 [gluD]/J2N69_30980 [gluD]/J2N69_33625 [gluD] + J2N69_27590 [gluC]/J2N69_30975 [gluC]/J2N69_33630 [gluC] + J2N69_27595 [gluB]/J2N69_30970 [gluB]/J2N69_33635 [gluB] (relation type not given)
2-Aminoethylphosphonate is linked to the complex of J2N69_13025 [phnV] + J2N69_13035 [phnT] + J2N69_13020 [phnS] + J2N69_13030 [phnU] (relation type not given)
Maltose/Maltodextrin is linked to ugpC (relation type not given)
Betaine/Choline/L-Proline is linked to the complex of J2N69_06185 [proV]/J2N69_22655 [proV] + J2N69_06180 [proW]/J2N69_22660 [proW] + J2N69_22665 [proX] (relation type not given)
Betaine/Choline/L-Proline is linked to the complex of J2N69_03750 [opuA]/J2N69_13410 [opuA]/J2N69_20740 [opuA] + J2N69_03760 [opuBD] group (J2N69_03760 [opuBD], J2N69_03765 [opuBD], J2N69_13405 [opuBD], J2N69_13415 [opuBD], J2N69_20745 [opuBD], J2N69_20750 [opuBD]) + J2N69_03755 [opuC]/J2N69_13420 [opuC]/J2N69_20755 [opuC] (relation type not given)
Galactose oligosaccharide/Cyclomaltodextrin/Maltodextrin is linked to the complex of ugpC + J2N69_09665 [ganQ] + J2N69_09660 [ganP] + J2N69_09655 [cycB] (relation type not given)
L-Valine/L-Leucine/L-Isoleucine is linked to the complex of J2N69_31255 [livF]/J2N69_07090 [livF]/J2N69_08505 [livF] + J2N69_31260 [livG]/J2N69_08500 [livG] + J2N69_31270 [livM]/J2N69_08495 [livM] + J2N69_31265 [livH]/J2N69_08490 [livH] + J2N69_00965 [livK]/J2N69_08485 [livK]/J2N69_15725 [livK] (relation type not given)
Melibiose/Raffinose/Isomaltotriose is linked to the complex of ugpC + J2N69_33305 [msmG]/J2N69_33915 [msmG] + J2N69_33300 [msmF]/J2N69_33920 [msmF] + J2N69_33295 [msmE]/J2N69_33925 [msmE] (relation type not given)
Mannitol/D-Sorbitol is linked to the complex of ugpC + J2N69_07845 [smoG] + J2N69_07840 [smoF] + J2N69_07835 [smoE] (relation type not given)
D-Methionine is linked to the complex of J2N69_05860 [metN] + J2N69_05855 [metI] + J2N69_05845 [metQ]/J2N69_05850 [metQ] (relation type not given)
Sucrose/Maltose/alpha,alpha-Trehalose is linked to the complex of J2N69_13735 [aglE]/J2N69_15345 [aglE] + ugpC + J2N69_13745 [aglG] + J2N69_13740 [aglF] (relation type not given)
Aldotetraouronic acid is linked to the complex of J2N69_31490 [lplC]/J2N69_09720 [lplC] + J2N69_31495 [lplB]/J2N69_09715 [lplB] + J2N69_31500 [lplA]/J2N69_09725 [lplA] (relation type not given)
Oligopeptide is linked to the complex of J2N69_24170 [oppF]/J2N69_24225 [oppF] + J2N69_24165 [oppD]/J2N69_24220 [oppD] + J2N69_24160 [oppC]/J2N69_24215 [oppC] + J2N69_24155 [oppB]/J2N69_24210 [oppB] + J2N69_24150 [oppA]/J2N69_24205 [oppA] (relation type not given)
N-Acetyl-D-glucosamine is linked to the complex of J2N69_29205 [ngcG] + J2N69_29200 [ngcF] + ngcE (relation type not given)
Cellobiose is linked to the complex of ugpC + J2N69_12715 [cebG] + J2N69_12710 [cebF] + J2N69_12705 [cebE] (relation type not given)
Chitobiose is linked to the complex of J2N69_33745 [chiG] + J2N69_33740 [chiF] + J2N69_33735 [chiE] (relation type not given)
alpha-1,5-L-Arabinobiose/alpha-1,5-L-Arabinotriose/alpha-1,5-L-Arabinotetraose is linked to ugpC (relation type not given)
Chitobiose is linked to the complex of J2N69_24835 [dasC]/J2N69_08610 [dasC] + J2N69_24830 [dasB]/J2N69_08615 [dasB] + J2N69_24825 [dasA]/J2N69_33965 [dasA]/J2N69_08620 [dasA] + ugpC (relation type not given)
Coelichelin/Fe-enterobactin is linked to the complex of J2N69_35055 [desE] group (J2N69_35055 [desE], J2N69_12640 [desE], J2N69_34380 [fagD], J2N69_16440 [fagD]) + J2N69_34405 [fepD]/J2N69_07250 [fepD]/J2N69_16425 [fepD] + J2N69_34415 [fepC]/J2N69_07240 [fepC]/J2N69_16435 [fepC] + J2N69_34410 [fepG]/J2N69_07245 [fepG]/J2N69_16430 [fepG] (relation type not given)
Fe(III)hydroxamate is linked to the complex of J2N69_35415 [fhuD] + J2N69_35420 [fhuB] + J2N69_35410 [fhuC] (relation type not given)
D-Glucose/D-Mannose is linked to ugpC (relation type not given)
Adenosine/Inosine/Uridine is linked to the complex of J2N69_06450 [bmpA]/J2N69_22980 [bmpA]/J2N69_22985 [bmpA] + J2N69_06465 [nupC]/J2N69_23000 [nupC] + J2N69_22990 [nupA] + J2N69_22995 [nupB] (relation type not given)
Zinc cation is linked to the complex of J2N69_11315 [znuC] + J2N69_11320 [znuB] + J2N69_11310 [znuA] (relation type not given)
D-Xylose is linked to the complex of J2N69_29235 [xylG] + J2N69_29240 [xylH] + J2N69_29230 [xylF] (relation type not given)
AI-2/D-Ribose/D-Xylose is linked to the complex of J2N69_29485 [rbsA]/J2N69_32055 [rbsA] + J2N69_29480 [rbsB]/J2N69_32065 [rbsB] (relation type not given)
Cobalt ion is linked to the complex of cbiQ + J2N69_14795 [cbiM] + J2N69_14785 [cbiO] (relation type not given)
Nickel is linked to the complex of cbiQ + J2N69_14795 [cbiM] + J2N69_14785 [cbiO] (relation type not given)
Biotin is linked to J2N69_12105 [bioY] (relation type not given)
Biotin is linked to the complex of J2N69_10295 [ecfT] + J2N69_12105 [bioY] (relation type not given)

## Genes
J2N69_29745: aliphatic sulfonate ABC transporter substrate-binding protein [K15553]
J2N69_02485: ABC transporter substrate-binding protein [K15553]
J2N69_29735: ABC transporter permease [K15554]
J2N69_02475: ABC transporter permease [K15554]
J2N69_29740: ABC transporter ATP-binding protein [K15555; EC 7.6.2.14]
J2N69_02480: ABC transporter ATP-binding protein [K15555; EC 7.6.2.14]
modA (J2N69_10800): molybdate ABC transporter substrate-binding protein [K02020]
J2N69_10795: ABC transporter permease [K02017; EC 7.3.2.5]
J2N69_26945: thiamine ABC transporter substrate-binding protein [K02064]
J2N69_26950: iron ABC transporter permease [K02063]
J2N69_27040: spermidine/putrescine ABC transporter substrate-binding protein [K11069]
J2N69_27100: spermidine/putrescine ABC transporter substrate-binding protein [K11069]
J2N69_27115: ABC transporter permease [K11070]
J2N69_27110: ABC transporter permease [K11071]
J2N69_27105: ABC transporter ATP-binding protein [K11072; EC 7.6.2.11]
J2N69_13020: 2-aminoethylphosphonate ABC transporter substrate-binding protein [K11081]
J2N69_13025: ABC transporter permease subunit [K11082]
J2N69_13030: 2-aminoethylphosphonate ABC transporter permease subunit [K11083]
J2N69_13035: ABC transporter ATP-binding protein [K11084]
J2N69_06180: ABC transporter permease/substrate binding protein [K02001]
J2N69_22665: ABC transporter substrate-binding protein [K02002]
J2N69_22660: ABC transporter permease subunit [K02001]
J2N69_06185: glycine betaine/L-proline ABC transporter ATP-binding protein [K02000; EC 7.6.2.9]
J2N69_22655: glycine betaine/L-proline ABC transporter ATP-binding protein [K02000; EC 7.6.2.9]
J2N69_03755: ABC transporter substrate-binding protein [K05845]
J2N69_13420: glycine betaine ABC transporter substrate-binding protein [K05845]
J2N69_20755: ABC transporter substrate-binding protein [K05845]
J2N69_03760: ABC transporter permease [K05846]
J2N69_03765: ABC transporter permease [K05846]
J2N69_13405: ABC transporter permease [K05846]
J2N69_13415: ABC transporter permease [K05846]
J2N69_20745: ABC transporter permease [K05846]
J2N69_20750: ABC transporter permease [K05846]
J2N69_03750: betaine/proline/choline family ABC transporter ATP-binding protein [K05847; EC 7.6.2.9]
J2N69_13410: betaine/proline/choline family ABC transporter ATP-binding protein [K05847; EC 7.6.2.9]
J2N69_20740: betaine/proline/choline family ABC transporter ATP-binding protein [K05847; EC 7.6.2.9]
ugpC (J2N69_16795): sn-glycerol-3-phosphate ABC transporter ATP-binding protein UgpC [K10112; EC 7.5.2.-]
J2N69_09655: extracellular solute-binding protein [K15770]
J2N69_09660: sugar ABC transporter permease [K15771]
J2N69_09665: carbohydrate ABC transporter permease [K15772]
J2N69_33295: extracellular solute-binding protein [K10117]
J2N69_33925: extracellular solute-binding protein [K10117]
J2N69_33300: sugar ABC transporter permease [K10118]
J2N69_33920: sugar ABC transporter permease [K10118]
J2N69_33305: carbohydrate ABC transporter permease [K10119]
J2N69_33915: carbohydrate ABC transporter permease [K10119]
J2N69_07835: sugar ABC transporter substrate-binding protein [K10227]
J2N69_07840: sugar ABC transporter permease [K10228]
J2N69_07845: carbohydrate ABC transporter permease [K10229]
J2N69_13735: ABC transporter substrate-binding protein [K10232]
J2N69_15345: extracellular solute-binding protein [K10232]
J2N69_13740: sugar ABC transporter permease [K10233]
J2N69_13745: carbohydrate ABC transporter permease [K10234]
J2N69_31500: extracellular solute-binding protein [K17318]
J2N69_09725: extracellular solute-binding protein [K17318]
J2N69_31495: ABC transporter permease subunit [K17319]
J2N69_09715: ABC transporter permease subunit [K17319]
J2N69_31490: carbohydrate ABC transporter permease [K17320]
J2N69_09720: carbohydrate ABC transporter permease [K17320]
ngcE (J2N69_29195): N-acetylglucosamine/diacetylchitobiose ABC transporter substrate-binding protein [K10200]
J2N69_29200: sugar ABC transporter permease [K10201]
J2N69_29205: carbohydrate ABC transporter permease [K10202]
J2N69_12705: ABC transporter substrate-binding protein [K10240]
J2N69_12710: sugar ABC transporter permease [K10241]
J2N69_12715: carbohydrate ABC transporter permease [K10242]
J2N69_24825: extracellular solute-binding protein [K17329]
J2N69_33965: extracellular solute-binding protein [K17329]
J2N69_08620: sugar ABC transporter substrate-binding protein [K17329]
J2N69_24830: sugar ABC transporter permease [K17330]
J2N69_08615: sugar ABC transporter permease [K17330]
J2N69_24835: carbohydrate ABC transporter permease [K17331]
J2N69_08610: carbohydrate ABC transporter permease [K17331]
J2N69_33735: extracellular solute-binding protein [K17244]
J2N69_33740: sugar ABC transporter permease [K17245]
J2N69_33745: carbohydrate ABC transporter permease [K17246]
J2N69_31560: sugar-binding protein [K10546]
J2N69_31550: sugar ABC transporter permease [K10547]
J2N69_31555: sugar ABC transporter ATP-binding protein [K10548; EC 7.5.2.-]
J2N69_06450: BMP family ABC transporter substrate-binding protein [K07335]
J2N69_22980: BMP family ABC transporter substrate-binding protein [K07335]
J2N69_22985: BMP family ABC transporter substrate-binding protein [K07335]
J2N69_22995: ABC transporter permease [K23535]
J2N69_06465: ABC transporter permease [K23536]
J2N69_23000: ABC transporter permease [K23536]
J2N69_22990: ABC transporter ATP-binding protein [K23537]
J2N69_29480: substrate-binding domain-containing protein [K10439]
J2N69_32065: substrate-binding domain-containing protein [K10439]
J2N69_29485: sugar ABC transporter ATP-binding protein [K10441; EC 7.5.2.7]
J2N69_32055: sugar ABC transporter ATP-binding protein [K10441; EC 7.5.2.7]
rbsD (J2N69_29470): D-ribose pyranase [K06726; EC 5.4.99.62]
J2N69_29230: substrate-binding domain-containing protein [K10543]
J2N69_29240: sugar ABC transporter permease [K10544]
J2N69_29235: ATP-binding cassette domain-containing protein [K10545; EC 7.5.2.10]
pstS (J2N69_34650): phosphate ABC transporter substrate-binding protein PstS [K02040]
pstS (J2N69_17250): phosphate ABC transporter substrate-binding protein PstS [K02040]
pstC (J2N69_17255): phosphate ABC transporter permease subunit PstC [K02037]
pstA (J2N69_17260): phosphate ABC transporter permease PstA [K02038]
pstB (J2N69_17265): phosphate ABC transporter ATP-binding protein PstB [K02036; EC 7.3.2.1]
J2N69_27595: glutamate ABC transporter substrate-binding protein [K10005]
J2N69_30970: glutamate ABC transporter substrate-binding protein [K10005]
J2N69_33635: glutamate ABC transporter substrate-binding protein [K10005]
J2N69_27590: amino acid ABC transporter permease [K10006]
J2N69_30975: amino acid ABC transporter permease [K10006]
J2N69_33630: amino acid ABC transporter permease [K10006]
J2N69_27585: amino acid ABC transporter permease [K10007]
J2N69_30980: amino acid ABC transporter permease [K10007]
J2N69_33625: amino acid ABC transporter permease [K10007]
J2N69_27600: amino acid ABC transporter ATP-binding protein [K10008; EC 7.4.2.1]
J2N69_30965: amino acid ABC transporter ATP-binding protein [K10008; EC 7.4.2.1]
J2N69_00965: ABC transporter substrate-binding protein [K01999]
J2N69_08485: branched-chain amino acid ABC transporter substrate-binding protein [K01999]
J2N69_15725: ABC transporter substrate-binding protein [K01999]
J2N69_31265: branched-chain amino acid ABC transporter permease [K01997]
J2N69_08490: branched-chain amino acid ABC transporter permease [K01997]
J2N69_31270: branched-chain amino acid ABC transporter permease [K01998]
J2N69_08495: branched-chain amino acid ABC transporter permease [K01998]
J2N69_31260: ABC transporter ATP-binding protein [K01995]
J2N69_08500: ABC transporter ATP-binding protein [K01995]
J2N69_31255: ABC transporter ATP-binding protein [K01996]
J2N69_07090: ATP-binding cassette domain-containing protein [K01996]
J2N69_08505: ABC transporter ATP-binding protein [K01996]
J2N69_05845: MetQ/NlpA family ABC transporter substrate-binding protein [K02073]
J2N69_05850: MetQ/NlpA family ABC transporter substrate-binding protein [K02073]
J2N69_05855: ABC transporter permease [K02072]
J2N69_05860: ATP-binding cassette domain-containing protein [K02071]
J2N69_24150: ABC transporter substrate-binding protein [K15580]
J2N69_24205: ABC transporter substrate-binding protein [K15580]
J2N69_24155: ABC transporter permease [K15581]
J2N69_24210: ABC transporter permease [K15581]
J2N69_24160: ABC transporter permease [K15582]
J2N69_24215: ABC transporter permease [K15582]
J2N69_24165: ABC transporter ATP-binding protein [K15583]
J2N69_24220: ABC transporter ATP-binding protein [K15583]
J2N69_24170: dipeptide ABC transporter ATP-binding protein [K10823]
J2N69_24225: dipeptide ABC transporter ATP-binding protein [K10823]
J2N69_35055: ABC transporter substrate-binding protein [K25287]
J2N69_12640: ABC transporter substrate-binding protein [K25287]
J2N69_34380: iron-siderophore ABC transporter substrate-binding protein [K25286]
J2N69_16440: iron-siderophore ABC transporter substrate-binding protein [K25286]
J2N69_34405: iron chelate uptake ABC transporter family permease subunit [K23186]
J2N69_07250: iron chelate uptake ABC transporter family permease subunit [K23186]
J2N69_16425: iron ABC transporter permease [K23186]
J2N69_34410: iron chelate uptake ABC transporter family permease subunit [K23187]
J2N69_07245: iron chelate uptake ABC transporter family permease subunit [K23187]
J2N69_16430: iron ABC transporter permease [K23187]
J2N69_34415: ABC transporter ATP-binding protein [K23188; EC 7.2.2.17, 7.2.2.-]
J2N69_07240: ABC transporter ATP-binding protein [K23188; EC 7.2.2.17, 7.2.2.-]
J2N69_16435: ABC transporter ATP-binding protein [K23188; EC 7.2.2.17, 7.2.2.-]
J2N69_35415: iron-siderophore ABC transporter substrate-binding protein [K23227]
J2N69_35420: iron ABC transporter permease [K23228]
J2N69_35410: ABC transporter ATP-binding protein [K10829; EC 7.2.2.16]
J2N69_11310: metal ABC transporter substrate-binding protein [K09815]
J2N69_11320: metal ABC transporter permease [K09816]
J2N69_11315: metal ABC transporter ATP-binding protein [K09817; EC 7.2.2.20]
J2N69_14795: energy-coupling factor ABC transporter permease [K02007]
cbiQ (J2N69_14790): cobalt ECF transporter T component CbiQ [K02008]
J2N69_14785: energy-coupling factor ABC transporter ATP-binding protein [K02006]
J2N69_12105: biotin transporter BioY [K03523]
J2N69_10295: energy-coupling factor transporter transmembrane protein EcfT [K16785]
J2N69_32820: ABC transporter permease [K09692]
J2N69_13790: ABC transporter permease [K09692]
J2N69_32825: ABC transporter ATP-binding protein [K09693; EC 7.5.2.4]
J2N69_13795: ABC transporter ATP-binding protein [K09693; EC 7.5.2.4]
J2N69_09800: ABC transporter permease [K18233]
J2N69_09795: ATP-binding cassette domain-containing protein [K18232]
ftsX (J2N69_13690): permease-like cell division protein FtsX [K09811]
ftsE (J2N69_13695): cell division ATP-binding protein FtsE [K09812]
J2N69_10855: ABC transporter ATP-binding protein/permease [K18887]
J2N69_10860: ABC transporter ATP-binding protein/permease [K18888]
cydD (J2N69_03250): thiol reductant ABC exporter subunit CydD [K16013]
cydC (J2N69_03255): thiol reductant ABC exporter subunit CydC [K16014]
cydD (J2N69_18270): thiol reductant ABC exporter subunit CydD [K16014]
J2N69_27740: ATP-binding cassette domain-containing protein [K18230]
J2N69_30870: ATP-binding cassette domain-containing protein [K18230]
J2N69_35325: ATP-binding cassette domain-containing protein [K18230]
J2N69_17205: ATP-binding cassette domain-containing protein [K18230]

Name of this pathway: ABC transporters - Streptomyces huasconensis
KEGG pathway shk02010
Class: Environmental Information Processing > Membrane transport

The ATP-binding cassette (ABC) transporters form one of the largest known protein families, and are widespread in bacteria, archaea, and eukaryotes. They couple ATP hydrolysis to active transport of a wide variety of substrates such as ions, sugars, lipids, sterols, peptides, proteins, and drugs. The structure of a prokaryotic ABC transporter usually consists of three components; typically two integral membrane proteins each having six transmembrane segments, two peripheral proteins that bind and hydrolyze ATP, and a periplasmic (or lipoprotein) substrate-binding protein. Many of the genes for the three components form operons as in fact observed in many bacterial and archaeal genomes. On the other hand, in a typical eukaryotic ABC transporter, the membrane spanning protein and the ATP-binding protein are fused, forming a multi-domain protein with the membrane-spanning domain (MSD) and the nucleotide-binding domain (NBD).
